Organism: Macaca mulatta

Ligands in cell-cell communication lists:
BACE2: listed by ConnectomeDB2025; inferred from the human pair; PMID 33975953
FGF1: listed by ConnectomeDB2025; inferred from the human pair; PMID 10336501, 10736564, 16597617, 22442730, 8663044
FGF16: listed by ConnectomeDB2025; inferred from the human pair; PMID 16597617
FGF17: listed by ConnectomeDB2025; inferred from the human pair; PMID 16597617
FGF18: listed by ConnectomeDB2025; inferred from the human pair; PMID 16597617
FGF19: listed by ConnectomeDB2025; inferred from the human pair; PMID 10525310, 14730967, 16597617
FGF2: listed by ConnectomeDB2025; inferred from the human pair; PMID 10950949, 8530375
FGF20: listed by ConnectomeDB2025; inferred from the human pair; PMID 16597617
FGF21: listed by ConnectomeDB2025; inferred from the human pair; PMID 16597617
FGF23: listed by ConnectomeDB2025; inferred from the human pair; PMID 16081635, 16597617
FGF4: listed by ConnectomeDB2025; inferred from the human pair; PMID 8663044
FGF5: listed by ConnectomeDB2025; inferred from the human pair; PMID 8663044
FGF6: listed by ConnectomeDB2025; inferred from the human pair; PMID 1385111, 8663044
FGF8: listed by ConnectomeDB2025; inferred from the human pair; PMID 10736564, 16597617, 8663044
FGF9: listed by ConnectomeDB2025; inferred from the human pair; PMID 8663044

Receptor: ZNF346